# Tyrosine metabolism - Gilvimarinus japonicus
KEGG pathway gjp00350
Organism: Gilvimarinus japonicus (Prokaryotes > Bacteria > other Gammaproteobacteria > Gilvimarinus)
Derived from the reference map by orthology, which does not show that the pathway is active here.
Only part of this genome's gene assignments is listed here.
Class: Metabolism > Amino acid metabolism

Reactions
- L-Tyrosine <=> 3-(4-Hydroxyphenyl)pyruvate. L-Tyrosine + 2-Oxoglutarate <=> 3-(4-Hydroxyphenyl)pyruvate + L-Glutamate (R00734, EC 2.6.1.9). Catalysed by histidinol-phosphate aminotransferase: hisC (R50076_26830).
- Succinate semialdehyde => Succinate. Succinate semialdehyde + NAD+ + H2O <=> Succinate + NADH + H+ (R00713, EC 1.2.1.16). Catalysed by succinate-semialdehyde dehydrogenase / glutarate-semialdehyde dehydrogenase: gabD (R50076_17380).
- Succinate semialdehyde => Succinate. Succinate semialdehyde + NADP+ + H2O <=> Succinate + NADPH + H+ (R00714, EC 1.2.1.16, 1.2.1.79). Catalysed by succinate-semialdehyde dehydrogenase / glutarate-semialdehyde dehydrogenase: gabD.
